Arginine and proline metabolism in Staphylococcus schleiferi
Subsystem of KBase model GCF_001188915.1, a genome-scale metabolic model of Staphylococcus schleiferi. It holds 19 reactions and 19 genes.
The model file names no subsystems; reactions are grouped by the subsystem or pathway that their identifiers have in BiGG, VMH, KEGG or MetaCyc, so a group may be only a fragment of its pathway.

reaction | equation | compartment | EC | gene rule | PMID
L-glutamate 5-semialdehyde dehydratase (spontaneous) | L-Glutamate5-semialdehyde -> H2O + H+ + 1-Pyrroline-5-carboxylate | cytosol | - | - | -
Proline dehydrogenase | FAD + L-Proline <-> FADH2 + 1-Pyrroline-5-carboxylate | cytosol | 1.5.99.8 | RN70_RS05205 | -
L-Proline:NADP+ 5-oxidoreductase | NADP + L-Proline <-> NADPH + 2 H+ + 1-Pyrroline-5-carboxylate | cytosol | 1.5.1.2 | RN70_RS06445 | -
L-Proline:NAD+ 5-oxidoreductase | NAD + L-Proline <-> NADH + 2 H+ + 1-Pyrroline-5-carboxylate | cytosol | 1.5.1.2 | RN70_RS06445 | -
L-Arginine iminohydrolase | H2O + L-Arginine -> NH3 + Citrulline | cytosol | 3.5.3.6 | RN70_RS00870 | -
4-Guanidinobutanamide amidohydrolase | H2O + 4-Guanidinobutanamide -> NH3 + 4-Guanidinobutanoate | cytosol | 3.5.1.4 | RN70_RS04205 | -
L-arginine carboxy-lyase (agmatine-forming) | L-Arginine + H+ -> CO2 + Agmatine | cytosol | 4.1.1.19 | RN70_RS11685 | -
L-Arginine amidinohydrolase | H2O + L-Arginine -> Ornithine + Urea | cytosol | 3.5.3.1 | RN70_RS03640 | -
L-ornithine ammonia-lyase (cyclizing; L-proline-forming) | Ornithine <-> NH3 + L-Proline | cytosol | 4.3.1.12 | RN70_RS05420 and RN70_RS00585 | -
N2-Acetyl-L-ornithine amidohydrolase | H2O + N-Acetylornithine <-> Acetate + Ornithine | cytosol | 3.5.1.14, 3.5.1.16 | RN70_RS04265 | -
Carbamoyl-phosphate:L-ornithine carbamoyltransferase | Ornithine + Carbamoylphosphate -> Phosphate + H+ + Citrulline | cytosol | 2.1.3.3 | RN70_RS00865 and RN70_RS00640 | -
L-ornithine carboxy-lyase (putrescine-forming) | Ornithine + H+ -> CO2 + Putrescine | cytosol | 4.1.1.17 | - | -
trans-4-Hydroxy-L-proline:(acceptor) oxidoreductase | FAD + trans-4-Hydroxy-L-proline <-> FADH2 + 3-Hydroxy-L-1-pyrroline-5-carboxylate | cytosol | 1.5.-.- | RN70_RS05205 | -
4-Aminobutyraldehyde:NAD+ oxidoreductase | H2O + NADP + 4-Aminobutanal -> NADPH + 2 H+ + GABA | cytosol | 1.2.1.3 | RN70_RS03785 and RN70_RS04345 | -
4-aminobutanal:NAD+ 1-oxidoreductase | H2O + NAD + 4-Aminobutanal <-> NADH + 2 H+ + GABA | cytosol | 1.2.1.-, 1.2.1.19, 1.2.1.3 | RN70_RS03785 and RN70_RS04345 | -
L-Glutamate 5-semialdehyde:NAD+ oxidoreductase | H2O + NAD + L-Glutamate5-semialdehyde -> NADH + L-Glutamate + 2 H+ | cytosol | 1.2.1.88, 1.5.1.12 | RN70_RS09465 | -
Urea-1-carboxylate amidohydrolase | H2O + 3 H+ + Allophanate -> 2 CO2 + 2 NH3 | cytosol | 3.5.1.54 | RN70_RS10420 and RN70_RS05920 and RN70_RS10425 and RN70_RS05915 | -
L-Arginine,NADPH:oxygen oxidoreductase (N-(omega)-hydroxyarginine-forming) | NADPH + O2 + L-Arginine + H+ -> H2O + NADP + N-(omega)-Hydroxyarginine | cytosol | 1.14.13.39 | RN70_RS04375 | -
Spermidine:(acceptor) oxidoreductase | H2O2 + 4-Aminobutanal + 1,3-Propanediamine -> H2O + O2 + Spermidine | cytosol | 1.5.3.14, 1.5.99.6 | - | -